EMBL GEMs Chlamydophila pecorum E58: Transport, extracellular
Organism: Chlamydophila pecorum E58
19 reactions and 4 genes.
The model file names no subsystems; reactions are grouped by the subsystem or pathway that their identifiers have in BiGG, VMH, KEGG or MetaCyc, so a group may be only a fragment of its pathway.

- Adenine [extracellular space] + H+ [extracellular space] -> Adenine [cytosol] + H+ [cytosol]. Adenine transport in via proton symport, no gene assigned.
- 2-Oxoglutarate [extracellular space] + H+ [extracellular space] <-> 2-Oxoglutarate [cytosol] + H+ [cytosol]. 2 oxoglutarate reversible transport via symport, encoded by WP_013712980.1.
- L-Alanine [extracellular space] + H+ [extracellular space] <-> L-Alanine [cytosol] + H+ [cytosol]. L alanine reversible transport via proton symport, encoded by WP_013712261.1.
- L-Alanine [extracellular space] + Sodium [extracellular space] -> L-Alanine [cytosol] + Sodium [cytosol]. Alanine-Sodium symporter, encoded by WP_013712261.1 or WP_013712585.1.
- CO2 [extracellular space] <-> CO2 [cytosol]. CO2 transporter via diffusion, spontaneous (no gene).
- ATP [cytosol] + H2O [cytosol] + Meso-2,6-Diaminoheptanedioate [extracellular space] -> Meso-2,6-Diaminoheptanedioate [cytosol] + ADP [cytosol] + H+ [cytosol] + Phosphate [cytosol]. M-diaminopimelic acid ABC transport, no gene assigned.
- Ethanolamine [extracellular space] <-> Ethanolamine [cytosol]. Ethanolamine transport via diffusion  extracellular, no gene assigned.
- D-Glyceraldehyde [extracellular space] <-> D-Glyceraldehyde [cytosol]. Glyceraldehyde facilitated diffusion, no gene assigned.
- Glycerol [cytosol] <-> Glycerol [extracellular space]. Glycerol transport via channel, no gene assigned.
- Glycine [extracellular space] + H+ [extracellular space] <-> Glycine [cytosol] + H+ [cytosol]. Glycine reversible transport via proton symport, encoded by WP_013712261.1.
- H2O [extracellular space] <-> H2O [cytosol]. H2O transport via diffusion, spontaneous (no gene).
- Hydrogen sulfide [extracellular space] <-> Hydrogen sulfide [cytosol]. H2St, spontaneous (no gene).
- Ammonium [extracellular space] <-> Ammonium [cytosol]. Ammonia reversible transport, spontaneous (no gene).
- NMN [extracellular space] -> NMN [cytosol]. NMN permease, no gene assigned.
- O2 [extracellular space] <-> O2 [cytosol]. O2 transport  diffusion, spontaneous (no gene).
- H+ [extracellular space] + Phosphate [extracellular space] <-> H+ [cytosol] + Phosphate [cytosol]. Phosphate reversible transport via symport, encoded by WP_013712445.1.
- Sodium [extracellular space] + L-Proline [extracellular space] -> Sodium [cytosol] + L-Proline [cytosol]. Na+/Proline-L symporter, no gene assigned.
- H+ [extracellular space] + Succinate [extracellular space] <-> H+ [cytosol] + Succinate [cytosol]. Succinate transport via proton symport, encoded by WP_013712980.1.
- H+ [extracellular space] + Thiamin [extracellular space] -> H+ [cytosol] + Thiamin [cytosol]. Thiamine transport in via proton symport, no gene assigned.